beta-Alanine metabolism in unclassified Veillonella (metagenomic species pangenome msp_1294)
Subsystem of Gut microbiome atlas model msp_1294, a genome-scale metabolic model of unclassified Veillonella (metagenomic species pangenome msp_1294). It holds 3 reactions.
The model file names no subsystems; reactions are grouped by the subsystem or pathway that their identifiers have in BiGG, VMH, KEGG or MetaCyc, so a group may be only a fragment of its pathway.

reaction | equation | compartment | EC | gene rule | PMID
rxn00653: beta-Aminopropion aldehyde:NAD+ oxidoreductase | H2O + NAD + 3-Aminopropanal → NADH + 2 H+ + beta-Alanine | cytosol | 1.2.1.3 | - | -
rxn00657: 3-Aminopropanoate:2-oxoglutarate aminotransferase | 2-Oxoglutarate + beta-Alanine ⇌ L-Glutamate + 3-Oxopropanoate | cytosol | 2.6.1.19, 2.6.1.55 | - | -
rxn01791: (R)-Pantoate:beta-alanine ligase (AMP-forming) | ATP + beta-Alanine + Pantoate → PPi + AMP + PAN | cytosol | 6.3.2.1 | - | -